# Citrate cycle (TCA cycle) - Solwaraspora sp. WMMA2056
KEGG pathway solw00020
Organism: Solwaraspora sp. WMMA2056
The steps and any description are KEGG's general ones. This genome's genes are matched to them by orthology.
Only part of this genome's gene assignments is listed here.
Class: Metabolism > Carbohydrate metabolism

The citrate cycle (TCA cycle, Krebs cycle) is an important aerobic pathway for the final steps of the oxidation of carbohydrates and fatty acids. The cycle starts with acetyl-CoA, the activated form of acetate, derived from glycolysis and pyruvate oxidation for carbohydrates and from beta oxidation of fatty acids. The two-carbon acetyl group in acetyl-CoA is transferred to the four-carbon compound of oxaloacetate to form the six-carbon compound of citrate. In a series of reactions two carbons in citrate are oxidized to CO2 and the reaction pathway supplies NADH for use in the oxidative phosphorylation and other metabolic processes. The pathway also supplies important precursor metabolites including 2-oxoglutarate. At the end of the cycle the remaining four-carbon part is transformed back to oxaloacetate. According to the genome sequence data, many organisms seem to lack genes for the full cycle, but contain genes for specific segments.

Reactions:
* Enzyme N6-(dihydrolipoyl)lysine <=> Enzyme N6-(lipoyl)lysine. Enzyme N6-(dihydrolipoyl)lysine + NAD+ <=> Enzyme N6-(lipoyl)lysine + NADH + H+ (R07618, EC 1.8.1.4). Catalysed by dihydrolipoyl dehydrogenase: lpdA (O7608_15075).
* Succinyl-CoA <=> Succinate. ATP + Succinate + CoA <=> ADP + Orthophosphate + Succinyl-CoA (R00405, EC 6.2.1.5). Catalysed by succinyl-CoA synthetase alpha subunit: sucD (O7608_08460); succinyl-CoA synthetase beta subunit: sucC (O7608_08455).
